Organism: Ceratophyllum demersum
Source: MapMan bin assignment (PLAZA 5.0)

Component SRP19 (1):
CDE05G0439

Component SRP72 (1):
CDE07G0923

Component SRP9 (1):
CDE06G2230

Component SRP14 (1):
CDE07G0374

Component SRP54 (2):
CDE02G0107, CDE04G2225

Component SRP68 (3):
CDE07G0688, CDE04G3457, CDE07G1247

MapMan bin: Protein translocation > endoplasmic reticulum > co-translational insertion system > SRP (signal recognition particle) complex
Identifier: 23.3.1.1
Parent bin: Protein translocation > endoplasmic reticulum > co-translational insertion system
Child terms with annotated genes: Protein translocation > endoplasmic reticulum > co-translational insertion system > SRP (signal recognition particle) complex > component SRP19 (1); Protein translocation > endoplasmic reticulum > co-translational insertion system > SRP (signal recognition particle) complex > component SRP72 (1); Protein translocation > endoplasmic reticulum > co-translational insertion system > SRP (signal recognition particle) complex > component SRP9 (1); Protein translocation > endoplasmic reticulum > co-translational insertion system > SRP (signal recognition particle) complex > component SRP14 (1); Protein translocation > endoplasmic reticulum > co-translational insertion system > SRP (signal recognition particle) complex > component SRP54 (2); Protein translocation > endoplasmic reticulum > co-translational insertion system > SRP (signal recognition particle) complex > component SRP68 (3)
